S-adenosyl-L-methionine biosynthesis in Arachis duranensis

Class: Amino-acid biosynthesis. Proteins placed by automatic annotation (unreviewed entries).

Sub-pathway: S-adenosyl-L-methionine from L-methionine
Step 1 of 1: methionine adenosyltransferase (EC 2.5.1.6). Genes: LOC107470141 (A0A6P4C677), LOC107492339 (A0A6P4DNZ2), LOC107493585 (A0A6P4DS01), LOC107492228 (A0A6P4DSA7), LOC107495906 (A0A6P4DUY5), LOC107495899 (A0A6P4DY06)
  L-methionine + ATP + H2O = S-adenosyl-L-methionine + phosphate + diphosphate [RHEA:21080]
